A KEGG organism pathway
Organism: Shewanella sediminis (Prokaryotes > Bacteria > other Gammaproteobacteria > Shewanella)
Derived from the reference map by orthology, which does not show that the pathway is active here.

Reactions:
- 5-Aminopentanoate <=> 5-Oxopentanoate. 5-Aminopentanoate + 2-Oxoglutarate <=> 5-Oxopentanoate + L-Glutamate (R02274, EC 2.6.1.48). Catalysed by 4-aminobutyrate aminotransferase / (S)-3-amino-2-methylpropionate transaminase / 5-aminovalerate transaminase: Ssed_3928.
- 5-Oxopentanoate <=> Glutarate. 5-Oxopentanoate + NAD+ + H2O <=> Glutarate + NADH + H+ (R02401, EC 1.2.1.20). Catalysed by succinate-semialdehyde dehydrogenase / glutarate-semialdehyde dehydrogenase: Ssed_3929.
- Glutaryl-CoA => Crotonoyl-CoA. Glutaryl-CoA + Electron-transferring flavoprotein <=> Crotonoyl-CoA + Reduced electron-transferring flavoprotein + CO2 (R02488, EC 1.3.8.6). Catalysed by glutaryl-CoA dehydrogenase: Ssed_0984.
- Crotonoyl-CoA => (S)-3-Hydroxybutanoyl-CoA. (S)-3-Hydroxybutanoyl-CoA <=> Crotonoyl-CoA + H2O (R03026, EC 4.2.1.17). Catalysed by 3-hydroxyacyl-CoA dehydrogenase / enoyl-CoA hydratase / 3-hydroxybutyryl-CoA epimerase: Ssed_1629; 3-hydroxyacyl-CoA dehydrogenase / enoyl-CoA hydratase / 3-hydroxybutyryl-CoA epimerase / enoyl-CoA isomerase: Ssed_0023.
- (S)-3-Hydroxybutanoyl-CoA <=> Acetoacetyl-CoA. (S)-3-Hydroxybutanoyl-CoA + NAD+ <=> Acetoacetyl-CoA + NADH + H+ (R01975, EC 1.1.1.35). Catalysed by 3-hydroxyacyl-CoA dehydrogenase / enoyl-CoA hydratase / 3-hydroxybutyryl-CoA epimerase: Ssed_1629; 3-hydroxyacyl-CoA dehydrogenase / enoyl-CoA hydratase / 3-hydroxybutyryl-CoA epimerase / enoyl-CoA isomerase: Ssed_0023.
- Acetoacetyl-CoA => Acetyl-CoA. 2 Acetyl-CoA <=> CoA + Acetoacetyl-CoA (R00238, EC 2.3.1.9). Catalysed by acetyl-CoA C-acetyltransferase: Ssed_1473, Ssed_3533.
- L-Lysine <=> D-Lysine (R00460, EC 5.1.1.10). Catalysed by amino-acid racemase: Ssed_2728.
- [Dihydrolipoyllysine-residue succinyltransferase] S-glutaryldihydrolipoyllysine => Glutaryl-CoA. Glutaryl-CoA + Enzyme N6-(dihydrolipoyl)lysine <=> CoA + [Dihydrolipoyllysine-residue succinyltransferase] S-glutaryldihydrolipoyllysine (R02571, EC 2.3.1.61). Catalysed by 2-oxoglutarate dehydrogenase E2 component (dihydrolipoamide succinyltransferase): Ssed_2813.
- Enzyme N6-(dihydrolipoyl)lysine => Enzyme N6-(lipoyl)lysine. Enzyme N6-(dihydrolipoyl)lysine + NAD+ <=> Enzyme N6-(lipoyl)lysine + NADH + H+ (R07618, EC 1.8.1.4). Catalysed by dihydrolipoyl dehydrogenase: Ssed_0433.
- L-Lysine <=> (3S)-3,6-Diaminohexanoate (R00461, EC 5.4.3.2). Catalysed by lysine 2,3-aminomutase: Ssed_1818.

This pathway is Lysine degradation - Shewanella sediminis.
KEGG pathway sse00310
Class: Metabolism > Amino acid metabolism
